UDP-N-acetyl-alpha-D-glucosamine biosynthesis in Vespula vulgaris

Class: Nucleotide-sugar biosynthesis. Proteins placed by automatic annotation (unreviewed entries).

Sub-pathway: N-acetyl-alpha-D-glucosamine 1-phosphate from alpha-D-glucosamine 6-phosphate (route I)
Step 1 of 2: glucosamine-phosphate N-acetyltransferase (EC 2.3.1.4). Genes: HZH66_009181 (A0A834JNH6)
  D-glucosamine 6-phosphate + acetyl-CoA = N-acetyl-D-glucosamine 6-phosphate + CoA + H(+) [RHEA:10292]
Step 2 of 2: phosphoacetylglucosamine mutase (EC 5.4.2.3). Genes: HZH66_013084 (A0A834MRH6)
  N-acetyl-alpha-D-glucosamine 1-phosphate = N-acetyl-D-glucosamine 6-phosphate [RHEA:23804]

Sub-pathway: alpha-D-glucosamine 6-phosphate from D-fructose 6-phosphate
Step 1 of 1: glutamine--fructose-6-phosphate transaminase (isomerizing) (EC 2.6.1.16). Genes: HZH66_007734 (A0A834N2Q5)
  D-fructose 6-phosphate + L-glutamine = D-glucosamine 6-phosphate + L-glutamate [RHEA:13237]
